Tetrahydrofolate biosynthesis in Citricoccus muralis

Class: Cofactor biosynthesis. Proteins placed by automatic annotation (unreviewed entries).

Sub-pathway: 2-amino-4-hydroxy-6-hydroxymethyl-7,8-dihydropteridine diphosphate from 7,8-dihydroneopterin triphosphate
Step 3 of 4: dihydroneopterin aldolase (EC 4.1.2.25). Genes: C8E99_2458 (A0A3D9LE19)
  7,8-dihydroneopterin = 6-hydroxymethyl-7,8-dihydropterin + glycolaldehyde [RHEA:10540]
Step 4 of 4: 2-amino-4-hydroxy-6-hydroxymethyldihydropteridine diphosphokinase (EC 2.7.6.3). Genes: C8E99_2459 (A0A3D9LDV6)
  6-hydroxymethyl-7,8-dihydropterin + ATP = (7,8-dihydropterin-6-yl)methyl diphosphate + AMP + H(+) [RHEA:11412]

Sub-pathway: 7,8-dihydrofolate from 2-amino-4-hydroxy-6-hydroxymethyl-7,8-dihydropteridine diphosphate and 4-aminobenzoate
Step 1 of 2: dihydropteroate synthase (EC 2.5.1.15). Genes: C8E99_2457 (A0A3D9LGS3)
  (7,8-dihydropterin-6-yl)methyl diphosphate + 4-aminobenzoate = 7,8-dihydropteroate + diphosphate [RHEA:19949]

Sub-pathway: 5,6,7,8-tetrahydrofolate from 7,8-dihydrofolate
Step 1 of 1: dihydrofolate reductase (EC 1.5.1.3). Genes: C8E99_1730 (A0A3D9LBZ7)
  (6S)-5,6,7,8-tetrahydrofolate + NADP(+) = 7,8-dihydrofolate + NADPH + H(+) [RHEA:15009]

Not placed at a step:
Other members. Genes: C8E99_1302 (A0A3D9LAU3)
